Pathway: Ascorbate and aldarate metabolism - Tepidanaerobacter acetatoxydans Re1
KEGG pathway tae00053
Organism: Tepidanaerobacter acetatoxydans Re1 (Prokaryotes > Bacteria > Clostridia > Tepidanaerobacter)
The steps and any description are KEGG's general ones. This genome's genes are matched to them by orthology.
Only part of this genome's gene assignments is listed here.
Class: Metabolism > Carbohydrate metabolism

[Reactions]
- Ascorbate => L-Ascorbate 6-phosphate. Protein N(pi)-phospho-L-histidine + Ascorbate <=> Protein histidine + L-Ascorbate 6-phosphate (R07671, EC 2.7.1.194). Catalysed by ascorbate PTS system EIIB component: TepiRe1_2175; ascorbate PTS system EIIC component: TepiRe1_2174.
- UDP-glucuronate <=> UDP-D-galacturonate (R01385, EC 5.1.3.6). Catalysed by UDP-glucuronate 4-epimerase: capI (TepiRe1_1906).
- D-Glucuronolactone <=> D-Glucarate. D-Glucuronolactone + NAD+ + 2 H2O <=> D-Glucarate + NADH + H+ (R02957, EC 1.2.1.3). Catalysed by aldehyde dehydrogenase (NAD+): aldB (TepiRe1_0142).
- 2,5-Dioxopentanoate <=> 2-Oxoglutarate. 2,5-Dioxopentanoate + NADP+ + H2O <=> 2-Oxoglutarate + NADPH + H+ (R00264, EC 1.2.1.3). Catalysed by aldehyde dehydrogenase (NAD+): aldB.
